Urate degradation in Macaca mulatta

Class: Purine metabolism. Proteins placed by automatic annotation (unreviewed entries).

Sub-pathway: (S)-allantoin from urate
Step 1 of 3: factor independent urate hydroxylase (EC 1.7.3.3). Genes: UOX (F6X4Z4)
  urate + O2 + H2O = 5-hydroxyisourate + H2O2 [RHEA:21368]
Step 3 of 3: 2-oxo-4-hydroxy-4-carboxy-5-ureidoimidazoline decarboxylase (EC 4.1.1.97). Genes: URAD (F7FQG6)
  5-hydroxy-2-oxo-4-ureido-2,5-dihydro-1H-imidazole-5-carboxylate + H(+) = (S)-allantoin + CO2 [RHEA:26301]
